Peptidoglycan recycling in Salinihabitans flavidus

Class: Cell wall biogenesis. Proteins placed by automatic annotation (unreviewed entries).

Member: anhydro-N-acetylmuramic acid kinase (EC 2.7.1.170). Genes: anmK (SAMN04490248_10595, A0A1H8PQ08)
  1,6-anhydro-N-acetyl-beta-muramate + ATP + H2O = N-acetyl-D-muramate 6-phosphate + ADP + H(+) [RHEA:24952]
